Organism: Eutrema salsugineum
Source: EsalsugineumCyc enzyme list, placed on PMN pathways by enzyme name (computationally predicted pathway/genome database)

Reaction steps:
1. chorismate => prephenate (EC 5.4.99.5)
   enzyme: chorismate mutase, encoded by THHALV10014419M.G, THHALV10004549M.G, THHALV10018909M.G
2. prephenate + L-glutamate <=> L-arogenate + 2-oxoglutarate (EC 2.6.1.79)
   no enzyme is linked to this step in the database
3. H+ + L-arogenate => CO2 + H2O + L-phenylalanine (EC 4.2.1.91)
   enzyme: arogenate dehydratase, encoded by THHALV10020951M.G, THHALV10003028M.G, THHALV10016085M.G, THHALV10007886M.G, THHALV10016681M.G

Genes (8): THHALV10014419M.G, THHALV10004549M.G, THHALV10018909M.G, THHALV10020951M.G, THHALV10003028M.G, THHALV10016085M.G, THHALV10007886M.G, THHALV10016681M.G

Pathway name: L-phenylalanine biosynthesis II

Identifier: PWY-3462
Pathway class: L-phenylalanine Biosynthesis
Part of: superpathway of L-phenylalanine and L-tyrosine biosynthesis
Evidence in the reference record: computational

Summary (from the reference record of this pathway):
The three aromatic amino acids, tryptophan, tyrosine, and phenylalanine, derived from the common precursor chorismate, are not only constituents of proteins but also precursors of many secondary metabolites found in plants. There are two possible routes to synthesize phenylalanine from the intermediate prephenate: via arogenate by the activity of prephenate aminotransferase or via phenylpyruvate by the activity of prephenate dehydratase. The phenylpyruvate route has been confirmed in many microorganisms including E.coli and yeast. However, compiling evidence suggests that many plants employ the arogenate route. There is so far no evidence for the phenylpyruvate route in plants. Prephenate dehydratase has never been detected in any plants. Yet, the two alternative routes have been reported co-exist in many microorganisms. Arogenate is the branch-point and the immediate precursor for the synthesis of both tyrosine and phenylalanine. Arogenate dehydratase is the key enzyme channeling arogenate towards phenylalanine synthesis. Its activity is strongly feedback inhibited by phenylalanine.
